7,8-dihydroneopterin triphosphate biosynthesis in Pararobbsia silviterrae

Class: Cofactor biosynthesis. Proteins placed by automatic annotation (unreviewed entries).

Sub-pathway: 7,8-dihydroneopterin triphosphate from GTP
Step 1 of 1: GTP cyclohydrolase I (EC 3.5.4.16). Genes: D7S86_09950 (A0A494Y2Y3)
  GTP + H2O = 7,8-dihydroneopterin 3'-triphosphate + formate + H(+) [RHEA:17473]
